A KEGG organism pathway
Organism: Flagellimonas sp. CMM7 (Prokaryotes > Bacteria > Bacteroidota > Flagellimonas)
Genes are placed on KEGG's reference pathway by orthology. The organism may not use every step.

## Reaction sequence 1
(1) beta-D-Glucose 6-phosphate => D-Glucono-1,5-lactone 6-phosphate. beta-D-Glucose 6-phosphate + NADP+ <=> D-Glucono-1,5-lactone 6-phosphate + NADPH + H+ (R02736, EC 1.1.1.363, 1.1.1.49). Catalysed by glucose-6-phosphate 1-dehydrogenase: zwf (LV704_02040), zwf (LV704_16100). Alternatively: beta-D-Glucose 6-phosphate + NAD+ <=> D-Glucono-1,5-lactone 6-phosphate + NADH + H+ (R10907, EC 1.1.1.363). Catalysed by glucose-6-phosphate 1-dehydrogenase: zwf.
(2) D-Glucono-1,5-lactone 6-phosphate => 6-Phospho-D-gluconate. D-Glucono-1,5-lactone 6-phosphate + H2O <=> 6-Phospho-D-gluconate (R02035, EC 3.1.1.31). Catalysed by 6-phosphogluconolactonase: pgl (LV704_16105).
(3) 6-Phospho-D-gluconate => D-Ribulose 5-phosphate. 6-Phospho-D-gluconate + NADP+ <=> D-Ribulose 5-phosphate + CO2 + NADPH + H+ (R01528, EC 1.1.1.44). Catalysed by 6-phosphogluconate dehydrogenase: gnd (LV704_02045), gndA (LV704_16095). Alternatively: 6-Phospho-D-gluconate + NAD+ <=> D-Ribulose 5-phosphate + CO2 + NADH + H+ (R10221, EC 1.1.1.343). Catalysed by 6-phosphogluconate dehydrogenase: gnd, gndA.
(4) D-Ribulose 5-phosphate <=> D-Xylulose 5-phosphate (R01529, EC 5.1.3.1). Catalysed by ribulose-phosphate 3-epimerase: rpe (LV704_03830).
(5) From the product of step 3: D-Ribulose 5-phosphate <=> D-Ribose 5-phosphate. D-Ribose 5-phosphate <=> D-Ribulose 5-phosphate (R01056, EC 5.3.1.6). Catalysed by ribose 5-phosphate isomerase B: LV704_02025, rpiB (LV704_08845).
(6) D-Ribose 5-phosphate + D-Xylulose 5-phosphate <=> Sedoheptulose 7-phosphate + D-Glyceraldehyde 3-phosphate. Sedoheptulose 7-phosphate + D-Glyceraldehyde 3-phosphate <=> D-Ribose 5-phosphate + D-Xylulose 5-phosphate (R01641, EC 2.2.1.1). Catalysed by transketolase: LV704_01875, LV704_01880, tkt (LV704_02030).
(7) Sedoheptulose 7-phosphate + D-Glyceraldehyde 3-phosphate <=> D-Erythrose 4-phosphate + D-Fructose 6-phosphate (R08575, EC 2.2.1.2). Catalysed by transaldolase: tal (LV704_02020), fsa (LV704_16735).
(8) D-Erythrose 4-phosphate + D-Xylulose 5-phosphate <=> D-Fructose 6-phosphate + D-Glyceraldehyde 3-phosphate. D-Fructose 6-phosphate + D-Glyceraldehyde 3-phosphate <=> D-Erythrose 4-phosphate + D-Xylulose 5-phosphate (R01067, EC 2.2.1.1). Catalysed by transketolase: LV704_01875, LV704_01880, tkt.
(9) D-Fructose 6-phosphate <=> alpha-D-Glucose 6-phosphate. alpha-D-Glucose 6-phosphate <=> D-Fructose 6-phosphate (R13199, EC 5.3.1.9). Catalysed by glucose-6-phosphate isomerase: pgi (LV704_02015), pgi (LV704_10040).
(10) alpha-D-Glucose 6-phosphate <=> beta-D-Glucose 6-phosphate (R02739, EC 5.3.1.9). Catalysed by glucose-6-phosphate isomerase: pgi.

## Reaction sequence 2 (genes listed for only part of it)
(1) D-Ribulose 5-phosphate + Formaldehyde <=> D-arabino-Hex-3-ulose 6-phosphate. Reaction R05338. No gene is listed for this step.
(2) D-arabino-Hex-3-ulose 6-phosphate <=> D-Fructose 6-phosphate. Reaction R05339. No gene is listed for this step.
(3) D-Fructose 6-phosphate => D-Fructose 1,6-bisphosphate. ATP + D-Fructose 6-phosphate <=> ADP + D-Fructose 1,6-bisphosphate (R00756, EC 2.7.1.11). Catalysed by 6-phosphofructokinase 1: pfkA (LV704_00120), LV704_05330.
(4) D-Fructose 1,6-bisphosphate <=> D-Glyceraldehyde 3-phosphate. D-Fructose 1,6-bisphosphate <=> Glycerone phosphate + D-Glyceraldehyde 3-phosphate (R01068, EC 4.1.2.13). Catalysed by fructose-bisphosphate aldolase, class II: fbaA (LV704_03755).

## Further reactions
* 2-Dehydro-3-deoxy-6-phospho-D-gluconate <=> D-Glyceraldehyde 3-phosphate + Pyruvate (R05605, EC 4.1.2.14). Catalysed by 2-dehydro-3-deoxyphosphogluconate aldolase / (4S)-4-hydroxy-2-oxoglutarate aldolase: LV704_03965.
* D-Ribose 5-phosphate <=> 5-Phospho-alpha-D-ribose 1-diphosphate. ATP + D-Ribose 5-phosphate <=> AMP + 5-Phospho-alpha-D-ribose 1-diphosphate (R01049, EC 2.7.6.1). Catalysed by ribose-phosphate pyrophosphokinase: LV704_06605.
* 2-Dehydro-3-deoxy-D-gluconate => 2-Dehydro-3-deoxy-6-phospho-D-gluconate. ATP + 2-Dehydro-3-deoxy-D-gluconate <=> ADP + 2-Dehydro-3-deoxy-6-phospho-D-gluconate (R01541, EC 2.7.1.45). Catalysed by 2-dehydro-3-deoxygluconokinase: LV704_03970.
* D-Glyceraldehyde 3-phosphate => 3-Phospho-D-glycerate. D-Glyceraldehyde 3-phosphate + NADP+ + H2O <=> 3-Phospho-D-glycerate + NADPH + H+ (R01058, EC 1.2.1.9). Catalysed by glyceraldehyde-3-phosphate dehydrogenase (NADP+): LV704_17200.
* D-Fructose 1,6-bisphosphate => D-Fructose 6-phosphate. D-Fructose 1,6-bisphosphate + H2O <=> D-Fructose 6-phosphate + Orthophosphate (R00762, EC 3.1.3.11). Catalysed by fructose-1,6-bisphosphatase I: fbp (LV704_06740).
* alpha-D-Glucose 6-phosphate <=> beta-D-Fructose 6-phosphate (R02740, EC 5.3.1.9). Catalysed by glucose-6-phosphate isomerase: pgi.
* D-Gluconic acid => 6-Phospho-D-gluconate. ATP + D-Gluconic acid <=> ADP + 6-Phospho-D-gluconate (R01737, EC 2.7.1.12). Catalysed by gluconokinase: LV704_16585.
* alpha-D-Ribose 1-phosphate <=> D-Ribose 5-phosphate (R01057, EC 5.4.2.2). Catalysed by phosphoglucomutase: LV704_15895.
* beta-D-Glucose <=> D-Glucono-1,5-lactone. beta-D-Glucose + NAD+ <=> D-Glucono-1,5-lactone + NADH + H+ (R01520, EC 1.1.1.47). Catalysed by glucose 1-dehydrogenase: LV704_02130.
* beta-D-Glucose <=> D-Glucono-1,5-lactone. beta-D-Glucose + NADP+ <=> D-Glucono-1,5-lactone + NADPH + H+ (R01521, EC 1.1.1.47). Catalysed by glucose 1-dehydrogenase: LV704_02130.

The pathway described above: Pentose phosphate pathway - Flagellimonas sp. CMM7
KEGG pathway flb00030
Class: Metabolism > Carbohydrate metabolism

The pentose phosphate pathway is a process of glucose turnover that produces NADPH as reducing equivalents and pentoses as essential parts of nucleotides. There are two different phases in the pathway. One is irreversible oxidative phase in which glucose-6P is converted to ribulose-5P by oxidative decarboxylation, and NADPH is generated. The other is reversible non-oxidative phase in which phosphorylated sugars are interconverted to generate xylulose-5P, ribulose-5P, and ribose-5P. Phosphoribosyl pyrophosphate (PRPP) formed from ribose-5P is an activated compound used in the biosynthesis of histidine and purine/pyrimidine nucleotides. This pathway map also shows the Entner-Doudoroff pathway where 6-P-gluconate is dehydrated and then cleaved into pyruvate and glyceraldehyde-3P.

## Modules complete in this genome
* Pentose phosphate pathway (Pentose phosphate cycle) (M00004)
* PRPP biosynthesis, ribose-5P => PRPP (M00005)
* Pentose phosphate pathway, oxidative phase, glucose-6P => ribulose-5P (M00006)
* Pentose phosphate pathway, non-oxidative phase, fructose-6P => ribose-5P (M00007)
